S-adenosyl-L-methionine biosynthesis in Rhodobium orientis

Class: Amino-acid biosynthesis. Proteins placed by automatic annotation (unreviewed entries).

Sub-pathway: S-adenosyl-L-methionine from L-methionine
Step 1 of 1: methionine adenosyltransferase (EC 2.5.1.6). Genes: metK (CH339_19825, A0A327JFG5), metK (CH339_15025, A0A327JLH9)
  L-methionine + ATP + H2O = S-adenosyl-L-methionine + phosphate + diphosphate [RHEA:21080]
